Cstl1
Organism: Mus musculus (translated from human by orthology)
Identifier: Q80Y72
Protein name: Cystatin-like 1

Regulation collected from pathway and interaction resources:
- Foxp3 (Forkhead box protein P3) regulates transcription of Cstl1 [HTRIdb; PMID 20554955]